Protein lipoylation via endogenous pathway in Massarina eburnea CBS 473.64

Class: Protein modification. Proteins placed by automatic annotation (unreviewed entries).

Sub-pathway: protein N(6)-(lipoyl)lysine from octanoyl-[acyl-carrier-protein]
Step 1 of 2: lipoyl(octanoyl) transferase (EC 2.3.1.181). Genes: P280DRAFT_467274 (A0A6A6SAJ3)
  octanoyl-[ACP] + L-lysyl-[protein] = N(6)-octanoyl-L-lysyl-[protein] + holo-[ACP] + H(+) [RHEA:17665]
Step 2 of 2: lipoyl synthase (EC 2.8.1.8). Genes: P280DRAFT_467168 (A0A6A6S633)
  [[Fe-S] cluster scaffold protein carrying a second [4Fe-4S](2+) cluster] + N(6)-octanoyl-L-lysyl-[protein] + 2 oxidized [2Fe-2S]-[ferredoxin] + 2 S-adenosyl-L-methionine + 4 H(+) = [[Fe-S] cluster scaffold protein] + N(6)-[(R)-dihydrolipoyl]-L-lysyl-[protein] + 4 Fe(3+) + 2 hydrogen sulfide + 2 5'-deoxyadenosine + 2 L-methionine + 2 reduced [2Fe-2S]-[ferredoxin] [RHEA:16585]
